Pathway: Sphingolipid metabolism - Encephalitozoon romaleae
KEGG pathway ero00600
Organism: Encephalitozoon romaleae (Eukaryotes > Fungi > Fungi incertae sedis > Microsporidia)
Derived from the reference map by orthology, which does not show that the pathway is active here.
Class: Metabolism > Lipid metabolism

Sphingosine biosynthesis (module M00099, partly present):
1. Palmitoyl-CoA => 3-Dehydrosphinganine. Palmitoyl-CoA + L-Serine <=> 3-Dehydrosphinganine + CoA + CO2 (R01281, EC 2.3.1.50). Catalysed by serine palmitoyltransferase: EROM_050740, EROM_020770.
2. 3-Dehydrosphinganine => Sphinganine. Sphinganine + NADP+ <=> 3-Dehydrosphinganine + NADPH + H+ (R02978, EC 1.1.1.102). Catalysed by 3-dehydrosphinganine reductase: EROM_110950.
3. Sphinganine => Dihydroceramide. Acyl-CoA + Sphinganine <=> CoA + Dihydroceramide (R06517, EC 2.3.1.291). Catalysed by sphingoid base N-palmitoyltransferase: EROM_081360.
4. Dihydroceramide => N-Acylsphingosine. Reaction R06519. No gene is listed for this step.
5. N-Acylsphingosine => Sphingosine. Reaction R01494. No gene is listed for this step.

Further reactions:
* Sphingosine => N-Acylsphingosine. Acyl-CoA + Sphingosine <=> CoA + N-Acylsphingosine (R01496, EC 2.3.1.291). Catalysed by sphingoid base N-palmitoyltransferase: EROM_081360.
